A KEGG organism pathway
Organism: Alkalibacter rhizosphaerae (Prokaryotes > Bacteria > Clostridia > Alkalibacter)
Genes are placed on KEGG's reference pathway by orthology. The organism may not use every step.

## Reactions
- Phosphatidate => CDP-diacylglycerol. CTP + Phosphatidate <=> Diphosphate + CDP-diacylglycerol (R01799, EC 2.7.7.41). Catalysed by phosphatidate cytidylyltransferase: J0B03_01015.
- 1,2-Diacyl-sn-glycerol => Phosphatidate. ATP + 1,2-Diacyl-sn-glycerol <=> ADP + Phosphatidate (R02240, EC 2.7.1.107). Catalysed by diacylglycerol kinase (ATP): J0B03_02655.
- sn-Glycerol 3-phosphate <=> Glycerone phosphate. sn-Glycerol 3-phosphate + NAD+ <=> Glycerone phosphate + NADH + H+ (R00842, EC 1.1.1.94). Catalysed by glycerol-3-phosphate dehydrogenase (NAD(P)+): J0B03_01340.
- 1-Acyl-sn-glycerol 3-phosphate => Phosphatidate. Phosphatidate + CoA <=> 1-Acyl-sn-glycerol 3-phosphate + Acyl-CoA (R02241, EC 2.3.1.51). Catalysed by 1-acyl-sn-glycerol-3-phosphate acyltransferase: J0B03_02140.
- Glycerone phosphate => sn-Glycerol 1-phosphate. sn-Glycerol 1-phosphate + NAD+ <=> Glycerone phosphate + NADH + H+ (R05679, EC 1.1.1.261). Catalysed by glycerol-1-phosphate dehydrogenase [NAD(P)+]: J0B03_02350.
- Glycerone phosphate => sn-Glycerol 1-phosphate. sn-Glycerol 1-phosphate + NADP+ <=> Glycerone phosphate + NADPH + H+ (R05680, EC 1.1.1.261). Catalysed by glycerol-1-phosphate dehydrogenase [NAD(P)+]: J0B03_02350.
- sn-Glycerol 3-phosphate <=> Glycerone phosphate. sn-Glycerol 3-phosphate + NADP+ <=> Glycerone phosphate + NADPH + H+ (R00844, EC 1.1.1.94). Catalysed by glycerol-3-phosphate dehydrogenase (NAD(P)+): J0B03_01340.
- sn-Glycerol 3-phosphate <=> Glycerone phosphate. sn-Glycerol 3-phosphate + FAD <=> Glycerone phosphate + FADH2 (R00848, EC 1.1.5.3). Catalysed by glycerol-3-phosphate dehydrogenase: J0B03_03810, J0B03_09120.
- sn-Glycerol 3-phosphate => CDP-glycerol. CTP + sn-Glycerol 3-phosphate <=> Diphosphate + CDP-glycerol (R00856, EC 2.7.7.39). Catalysed by glycerol-3-phosphate cytidylyltransferase: J0B03_05910, J0B03_05965.
- sn-Glycerol 3-phosphate => 1-Acyl-sn-glycerol 3-phosphate. Acyl phosphate + sn-Glycerol 3-phosphate <=> 1-Acyl-sn-glycerol 3-phosphate + Orthophosphate (R12241, EC 2.3.1.275). Catalysed by acyl phosphate:glycerol-3-phosphate acyltransferase: plsY (J0B03_10970).
- CDP-diacylglycerol => Phosphatidylglycerophosphate. CDP-diacylglycerol + sn-Glycerol 3-phosphate <=> CMP + Phosphatidylglycerophosphate (R01801, EC 2.7.8.5). Catalysed by CDP-diacylglycerol---glycerol-3-phosphate 3-phosphatidyltransferase: pgsA (J0B03_00510).
- CDP-diacylglycerol + Phosphatidylglycerol => Cardiolipin. Phosphatidylglycerol + CDP-diacylglycerol <=> Cardiolipin + CMP (R02030, EC 2.7.8.41). Catalysed by cardiolipin synthase (CMP-forming): pgsA (J0B03_04595).
- Phosphatidylglycerol => Cardiolipin. 2 Phosphatidylglycerol <=> Cardiolipin + Glycerol (R07390, EC 2.7.8.-). Catalysed by cardiolipin synthase A/B: cls (J0B03_10145).

The pathway described above: Glycerophospholipid metabolism - Alkalibacter rhizosphaerae
KEGG pathway alka00564
Class: Metabolism > Lipid metabolism
